Pyrimidine metabolism in unclassified Bacteroidales (metagenomic species pangenome msp_1273)
Subsystem of Gut microbiome atlas model msp_1273, a genome-scale metabolic model of unclassified Bacteroidales (metagenomic species pangenome msp_1273). It holds 38 reactions.
The model file names no subsystems; reactions are grouped by the subsystem or pathway that their identifiers have in BiGG, VMH, KEGG or MetaCyc, so a group may be only a fragment of its pathway.

1. rxn00107, EC 2.7.4.6
   ATP + 2'-Deoxy-5-hydroxymethylcytidine-5'-diphosphate <-> ADP + 2'-Deoxy-5-hydroxymethylcytidine-5'-triphosphate  (cytosol)

2. ATP:nucleoside-diphosphate phosphatransferase, EC 2.7.4.6
   ATP + UDP <-> ADP + UTP  (cytosol)

3. UTP:cytidine 5'-phosphotransferase, EC 2.7.1.48
   UTP + Cytidine -> UDP + CMP  (cytosol)

4. UTP:ammonia ligase(ADP-forming), EC 6.3.4.2
   ATP + NH3 + UTP <-> ADP + Phosphate + CTP + 2 H+  (cytosol)

5. CTP pyrophosphohydrolase, EC 3.6.1.8
   H2O + CTP -> PPi + CMP  (cytosol)

6. ATP:nucleoside-diphosphate phosphatransferase, EC 2.7.4.6
   ATP + CDP <-> ADP + CTP  (cytosol)

7. UTP:ammonia ligase(ADP-forming), EC 6.3.4.2
   H2O + ATP + L-Glutamine + UTP -> ADP + Phosphate + L-Glutamate + CTP + 2 H+  (cytosol)

8. Uridine triphosphate pyrophosphohydrolase, EC 3.6.1.8, 3.6.1.19
   H2O + UTP -> PPi + UMP  (cytosol)

9. ATP:nucleoside-phosphate phosphotransferase, EC 2.7.4.4, 2.7.4.14, 2.7.4.22, 2.7.4.-
   ATP + UMP <-> ADP + UDP  (cytosol)

10. Uridine 5'-monophosphate phosphohydrolase, EC 3.1.3.5, 3.1.3.5
   H2O + UMP -> Phosphate + H+ + Uridine  (cytosol)

11. ATP:uridine 5'-phosphotransferase, EC 2.7.1.48
   ATP + Uridine -> ADP + UMP  (cytosol)

12. UTP:uridine 5'-phosphotransferase, EC 2.7.1.48
   UTP + Uridine -> UDP + UMP  (cytosol)

13. GTP:uridine 5'-phosphotransferase, EC 2.7.1.48
   GTP + Uridine -> GDP + UMP  (cytosol)

14. ITP:uridine 5'-phosphotransferase, EC 2.7.1.48
   ITP + Uridine -> IDP + UMP  (cytosol)

15. Uridine:orthophosphate ribosyltransferase, EC 2.4.2.2, 2.4.2.3
   Phosphate + H+ + Uridine <-> Uracil + Ribose 1-phosphate  (cytosol)

16. UMP:pyrophosphate phosphoribosyltransferase, EC 2.4.2.9
   Uracil + PRPP -> PPi + UMP  (cytosol)

17. deoxyuridine:orthophosphate 2-deoxy-D-ribosyltransferase, EC 2.4.2.1, 2.4.2.4, 2.4.2.23, 2.4.2.2
   Phosphate + H+ + Deoxyuridine <-> Uracil + deoxyribose-1-phosphate  (cytosol)

18. dGTP:uridine 5'-phosphotransferase, EC 2.7.1.48
   dGTP + Uridine -> UMP + dGDP  (cytosol)

19. dUTP:uridine 5'-phosphotransferase, EC 2.7.1.48
   Uridine + dUTP -> UMP + dUDP  (cytosol)

20. ATP:nucleoside-diphosphate phosphatransferase, EC 2.7.4.6
   ATP + dUDP <-> ADP + dUTP  (cytosol)

21. dUTP nucleotidohydrolase, EC 3.6.1.19, 3.6.1.23
   H2O + dUTP -> PPi + dUMP  (cytosol)

22. 5'-nucleotidase (dUMP), EC 3.1.3.5, 3.1.3.5
   H2O + dUMP -> Phosphate + H+ + Deoxyuridine  (cytosol)

23. ATP:deoxyuridine 5'-phosphotransferase, EC 2.7.1.21
   ATP + Deoxyuridine -> ADP + dUMP  (cytosol)

24. dUTP:cytidine 5'-phosphotransferase, EC 2.7.1.48
   dUTP + Cytidine -> CMP + dUDP  (cytosol)

25. Ribonucleotide reductase: UTP, EC 1.17.4.2
   UTP + trdrd -> H2O + dUTP + trdox  (cytosol)

26. UDPglucose pyrophosphohydrolase, EC 3.6.1.8, 3.6.1.9, 3.6.1.45
   H2O + UDP-glucose -> Glucose-1-phosphate + UMP  (cytosol)

27. Cytidine-5'-monophosphate phosphohydrolase, EC 3.1.3.5, 3.1.3.5
   H2O + CMP -> Phosphate + H+ + Cytidine  (cytosol)

28. ATP:cytidine 5'-phosphotransferase, EC 2.7.1.48
   ATP + Cytidine -> ADP + CMP  (cytosol)

29. GTP:cytidine 5'-phosphotransferase, EC 2.7.1.48
   GTP + Cytidine -> GDP + CMP  (cytosol)

30. ITP:cytidine 5'-phosphotransferase, EC 2.7.1.48
   ITP + Cytidine -> CMP + IDP  (cytosol)

31. dGTP:cytidine 5'-phosphotransferase, EC 2.7.1.48
   dGTP + Cytidine -> CMP + dGDP  (cytosol)

32. ATP:CMP phosphotransferase, EC 2.7.4.14
   ATP + CMP <-> ADP + CDP  (cytosol)

33. ATP:dTMP phosphotransferase, EC 2.7.4.12, 2.7.4.9
   ATP + dTMP <-> ADP + dTDP  (cytosol)

34. 2',3'-Cyclic UMP 3'-nucleotidohydrolase, EC 3.1.4.16
   H2O + 2',3'-Cyclic UMP -> 3'-UMP  (cytosol)

35. Uridine 3'-monophosphate phosphohydrolase, EC 3.1.3.6
   H2O + 3'-UMP -> Phosphate + H+ + Uridine  (cytosol)

36. 2',3'-Cyclic CMP 3'-nucleotidohydrolase, EC 3.1.4.16
   H2O + 2',3'-Cyclic CMP -> 3'-CMP  (cytosol)

37. Cytidine 3'-phosphate phosphohydrolase, EC 3.1.3.6
   H2O + 3'-CMP -> Phosphate + H+ + Cytidine  (cytosol)

38. TRDR, EC 1.6.4.5, 1.8.1.9
   NADP + trdrd -> NADPH + H+ + trdox  (cytosol)